A KEGG organism pathway
Organism: Persephonella marina (Prokaryotes > Bacteria > Aquificota > Persephonella)
Derived from the reference map by orthology, which does not show that the pathway is active here.

[Reaction sequence 1 (genes listed for only part of it)]
1) 5-Phospho-alpha-D-ribose 1-diphosphate <=> 1-(5-Phospho-D-ribosyl)-ATP. 1-(5-Phospho-D-ribosyl)-ATP + Diphosphate <=> ATP + 5-Phospho-alpha-D-ribose 1-diphosphate (R01071, EC 2.4.2.17). Catalysed by ATP phosphoribosyltransferase: hisG (PERMA_1393); ATP phosphoribosyltransferase regulatory subunit: PERMA_0344.
2) 1-(5-Phospho-D-ribosyl)-ATP => Phosphoribosyl-AMP. 1-(5-Phospho-D-ribosyl)-ATP + H2O <=> Phosphoribosyl-AMP + Diphosphate (R04035, EC 3.6.1.31). Catalysed by phosphoribosyl-AMP cyclohydrolase / phosphoribosyl-ATP pyrophosphohydrolase: PERMA_0366.
3) Phosphoribosyl-AMP => 5-(5-Phospho-D-ribosylaminoformimino)-1-(5-phosphoribosyl)-imidazole-4-carboxamide. Phosphoribosyl-AMP + H2O <=> 5-(5-Phospho-D-ribosylaminoformimino)-1-(5-phosphoribosyl)-imidazole-4-carboxamide (R04037, EC 3.5.4.19). Catalysed by phosphoribosyl-AMP cyclohydrolase / phosphoribosyl-ATP pyrophosphohydrolase: PERMA_0366.
4) 5-(5-Phospho-D-ribosylaminoformimino)-1-(5-phosphoribosyl)-imidazole-4-carboxamide <=> N-(5'-Phospho-D-1'-ribulosylformimino)-5-amino-1-(5''-phospho-D-ribosyl)-4-imidazolecarboxamide (R04640, EC 5.3.1.16). Catalysed by phosphoribosylformimino-5-aminoimidazole carboxamide ribotide isomerase: hisA (PERMA_1646).
5) N-(5'-Phospho-D-1'-ribulosylformimino)-5-amino-1-(5''-phospho-D-ribosyl)-4-imidazolecarboxamide => D-erythro-1-(Imidazol-4-yl)glycerol 3-phosphate. N-(5'-Phospho-D-1'-ribulosylformimino)-5-amino-1-(5''-phospho-D-ribosyl)-4-imidazolecarboxamide + L-Glutamine <=> D-erythro-1-(Imidazol-4-yl)glycerol 3-phosphate + 1-(5'-Phosphoribosyl)-5-amino-4-imidazolecarboxamide + L-Glutamate (R04558, EC 4.3.2.10). Catalysed by imidazole glycerol-phosphate synthase subunit HisF: hisF (PERMA_0864); imidazole glycerol-phosphate synthase subunit HisH: hisH (PERMA_1328).
6) D-erythro-1-(Imidazol-4-yl)glycerol 3-phosphate => 3-(Imidazol-4-yl)-2-oxopropyl phosphate. D-erythro-1-(Imidazol-4-yl)glycerol 3-phosphate <=> 3-(Imidazol-4-yl)-2-oxopropyl phosphate + H2O (R03457, EC 4.2.1.19). Catalysed by imidazoleglycerol-phosphate dehydratase: hisB (PERMA_0544).
7) 3-(Imidazol-4-yl)-2-oxopropyl phosphate <=> L-Histidinol phosphate. L-Histidinol phosphate + 2-Oxoglutarate <=> 3-(Imidazol-4-yl)-2-oxopropyl phosphate + L-Glutamate (R03243, EC 2.6.1.9). Catalysed by histidinol-phosphate aminotransferase: hisC_1 (PERMA_1118), hisC_2 (PERMA_1926).
8) L-Histidinol phosphate => L-Histidinol. Reaction R03013. No gene is listed for this step.
9) L-Histidinol => L-Histidinal. L-Histidinol + NAD+ <=> L-Histidinal + NADH + H+ (R03012, EC 1.1.1.23). Catalysed by histidinol dehydrogenase: hisD (PERMA_1846).
10) L-Histidinal => L-Histidine. L-Histidinal + H2O + NAD+ <=> L-Histidine + NADH + H+ (R01163, EC 1.1.1.23). Catalysed by histidinol dehydrogenase: hisD.

The pathway described above: Histidine metabolism - Persephonella marina
KEGG pathway pmx00340
Class: Metabolism > Amino acid metabolism
